Roseitalea-porphyridii (paromita98/RECONSTRUCTION-OF-GENOME-SCALE-METABOLIC-MODEL): phenylethanol biosynthesis
Organism: Roseitalea porphyridii
18 reactions and 2 genes.

1. Ethanol:NAD+ oxidoreductase, EC 1.1.1.1
   NAD + Ethanol ⇌ H+ + NADH + Acetaldehyde  (cytosol)
   Genes: NZ_CP036532_1_1157772_1158878

2. Glycerol:NAD+ oxidoreductase, EC 1.1.1.1
   NAD + Glycerol ⇌ H+ + NADH + D-Glyceraldehyde  (cytosol)
   Genes: NZ_CP036532_1_1157772_1158878

3. Retinol:NAD+ oxidoreductase, EC 1.1.1.105
   NAD + Retinol ⇌ H+ + NADH + Retinal  (cytosol)
   Genes: NZ_CP036532_1_1157772_1158878 or NZ_CP036532_1_3197642_3196818

4. Tryptamine:oxygen oxidoreductase(deaminating)(flavin-containing), EC 1.4.3.22
   H2O + O2 + Tryptamine → H2O2 + NH3 + Indoleacetaldehyde  (cytosol)

5. Propane-1,3-diol:NAD+ 1-oxidoreductase, EC 1.1.1.1
   H+ + NADH + Propanal ⇌ NAD + Optal  (cytosol)
   Genes: NZ_CP036532_1_1157772_1158878

6. Phenylethylalcohol:NAD+ oxidoreductase, EC 1.1.1.1
   NAD + 2-phenylethanol ⇌ H+ + NADH + alpha-Tolualdehyde  (cytosol)
   Genes: NZ_CP036532_1_1157772_1158878

7. 4-Hydroxyphenylethanol:NAD+ oxidoreductase, EC 1.1.1.1
   NAD + Tyrosol ⇌ H+ + NADH + 4-Hydroxyphenylacetaldehyde  (cytosol)
   Genes: NZ_CP036532_1_1157772_1158878

8. rxn03282, EC 1.1.1.1
   NAD + 5beta-Cholestane-3alpha,7alpha,26-triol ⇌ H+ + NADH + 3alpha,7alpha-Dihydroxy-5beta-cholestan-26-al  (cytosol)
   Genes: NZ_CP036532_1_1157772_1158878

9. 3,4-Dihydroxyphenylethyleneglycol:NAD+ oxidoreductase, EC 1.1.1.1
   NAD + 3,4-Dihydroxyphenylethyleneglycol ⇌ H+ + NADH + 3,4-Dihydroxymandelaldehyde  (cytosol)
   Genes: NZ_CP036532_1_1157772_1158878

10. 3-Methylbutanol:NAD(P) oxidoreductase, EC 1.1.1.1
   NAD + Isoamyl alcohol ⇌ H+ + NADH + 3-Methylbutanal  (cytosol)
   Genes: NZ_CP036532_1_1157772_1158878

11. 1-hydroxymethylnaphthalene:NAD+ oxidoreductase, EC 1.1.1.1
   NAD + 1-Naphthalenemethanol ⇌ H+ + NADH + 1-Naphthaldehyde  (cytosol)
   Genes: NZ_CP036532_1_1157772_1158878

12. (2-naphthyl)methanol:NAD+ oxidoreductase, EC 1.1.1.1
   NAD + (2-Naphthyl)methanol ⇌ H+ + NADH + 2-Naphthaldehyde  (cytosol)
   Genes: NZ_CP036532_1_1157772_1158878

13. Trichloroethanol:NAD+ oxidoreductase, EC 1.1.1.1
   H+ + NADH + Chloral hydrate → H2O + NAD + Trichloroethanol  (cytosol)
   Genes: NZ_CP036532_1_1157772_1158878

14. alcophosphamide:NAD+ oxidoreductase, EC 1.1.1.1
   H+ + NADH + Aldophosphamide ⇌ NAD + Alcophosphamide  (cytosol)
   Genes: NZ_CP036532_1_1157772_1158878

15. 2-phenyl-1,3-propanediol monocarbamate:NAD+ oxidoreductase, EC 1.1.1.1
   NAD + 2-Phenyl-1,3-propanediol monocarbamate ⇌ H+ + NADH + 3-Carbamoyl-2-phenylpropionaldehyde  (cytosol)
   Genes: NZ_CP036532_1_1157772_1158878

16. 4-hydroxy-5-phenyltetrahydro-1,3-oxazin-2-one:NAD+ oxidoreductase, EC 1.1.1.1
   NAD + 4-Hydroxy-5-phenyltetrahydro-1,3-oxazin-2-one ⇌ H+ + NADH + 5-Phenyl-1,3-oxazinane-2,4-dione  (cytosol)
   Genes: NZ_CP036532_1_1157772_1158878

17. trans-3-Chloro-2-propene-1-ol:NAD+ oxidoreductase, EC 1.1.1.1
   NAD + trans-3-Chloro-2-propene-1-ol ⇌ H+ + NADH + 3-Chloroallyl aldehyde  (cytosol)
   Genes: NZ_CP036532_1_1157772_1158878

18. cis-3-Chloro-2-propene-1-ol:NAD+ oxidoreductase, EC 1.1.1.1
   NAD + cis-3-Chloro-2-propene-1-ol ⇌ H+ + NADH + cis-3-Chloroallyl aldehyde  (cytosol)
   Genes: NZ_CP036532_1_1157772_1158878